Glycosylphosphatidylinositol-anchor biosynthesis in Phytophthora cactorum

Class: Glycolipid biosynthesis. Proteins placed by automatic annotation (unreviewed entries).

Other members. Genes: PC110_g21612 (A0A329RBB7), PC110_g21722 (A0A329RD77), PC110_g19832 (A0A329RJ72), PC110_g15419 (A0A329RVA4), PC110_g9886 (A0A329SAA3), PC110_g9016 (A0A329SD14), PC110_g8831 (A0A329SE16), PC110_g5730 (A0A329SQ27), PC110_g5317 (A0A329SRC2), PC110_g3623 (A0A329STH5), PC110_g4668 (A0A329STP0), PC110_g2295 (A0A329SZT4), PC110_g1582 (A0A329T0A5), PC110_g1554 (A0A329T0A8), PC110_g912 (A0A329T327)
